Alpha-ribazole biosynthesis in Mesorhizobium hungaricum

Class: Nucleoside biosynthesis. Proteins placed by automatic annotation (unreviewed entries).

Sub-pathway: alpha-ribazole from 5,6-dimethylbenzimidazole
Step 1 of 2: nicotinate-nucleotide--dimethylbenzimidazole phosphoribosyltransferase (EC 2.4.2.21). Genes: cobT (QV13_16690, A0A1C2DNV8), QV13_12120 (A0A1C2DSW3)
  5,6-dimethylbenzimidazole + nicotinate beta-D-ribonucleotide = alpha-ribazole 5'-phosphate + nicotinate + H(+) [RHEA:11196]
